A KEGG organism pathway
Organism: Sphingorhabdus sp. YGSMI21 (Prokaryotes > Bacteria > Alphaproteobacteria > Sphingorhabdus)
Projected from a reference pathway through KEGG orthologs, so not all of it need apply to this organism.

Reactions
- 1,3,4,6-Tetrachloro-1,4-cyclohexadiene => 2,4,5-Trichloro-2,5-cyclohexadiene-1-ol. 1,3,4,6-Tetrachloro-1,4-cyclohexadiene + H2O <=> 2,4,5-Trichloro-2,5-cyclohexadiene-1-ol + Hydrochloric acid (R05369, EC 3.8.1.5). Catalysed by haloalkane dehalogenase: CHN51_02715.
- 2,4,5-Trichloro-2,5-cyclohexadiene-1-ol => 2,5-Dichloro-2,5-cyclohexadiene-1,4-diol. 2,4,5-Trichloro-2,5-cyclohexadiene-1-ol + H2O <=> 2,5-Dichloro-2,5-cyclohexadiene-1,4-diol + Hydrochloric acid (R05370, EC 3.8.1.5). Catalysed by haloalkane dehalogenase: CHN51_02715.
- 2,5-Dichloro-carboxymethylenebut-2-en-4-olide => 2,5-Dichloro-4-oxohex-2-enedioate. 2,5-Dichloro-carboxymethylenebut-2-en-4-olide + H2O <=> 2,5-Dichloro-4-oxohex-2-enedioate (R06835, EC 3.1.1.45). Catalysed by carboxymethylenebutenolidase: CHN51_05275.
- cis-2-Chloro-4-carboxymethylenebut-2-en-1,4-olide => 2-Chloromaleylacetate. cis-2-Chloro-4-carboxymethylenebut-2-en-1,4-olide + H2O <=> 2-Chloromaleylacetate (R05511, EC 3.1.1.45). Catalysed by carboxymethylenebutenolidase: CHN51_05275.
- trans-4-Carboxymethylenebut-2-en-4-olide => 2-Maleylacetate. trans-4-Carboxymethylenebut-2-en-4-olide + H2O <=> 2-Maleylacetate (R06838, EC 3.1.1.45). Catalysed by carboxymethylenebutenolidase: CHN51_05275.
- 3-Chlorocatechol => 3-Chloro-2-hydroxymuconic semialdehyde. 3-Chlorocatechol + Oxygen <=> 3-Chloro-2-hydroxymuconic semialdehyde (R07827, EC 1.13.11.39). Catalysed by biphenyl-2,3-diol 1,2-dioxygenase: CHN51_18345.
- cis-4-Carboxymethylenebut-2-en-4-olide => 2-Maleylacetate. cis-4-Carboxymethylenebut-2-en-4-olide + H2O <=> 2-Maleylacetate (R03893, EC 3.1.1.45). Catalysed by carboxymethylenebutenolidase: CHN51_05275.
- Protoanemonin => cis-Acetylacrylate. Protoanemonin + H2O <=> cis-Acetylacrylate (R05510, EC 3.1.1.45). Catalysed by carboxymethylenebutenolidase: CHN51_05275.
- 4-Chlorocatechol => 5-Chloro-2-hydroxymuconic semialdehyde. 4-Chlorocatechol + Oxygen <=> 5-Chloro-2-hydroxymuconic semialdehyde (R05406, EC 1.13.11.2). Catalysed by catechol 2,3-dioxygenase: CHN51_06950.
- beta-1,2,3,4,5,6-Hexachlorocyclohexane => beta-2,3,4,5,6-Pentachlorocyclohexanol. beta-1,2,3,4,5,6-Hexachlorocyclohexane + H2O <=> beta-2,3,4,5,6-Pentachlorocyclohexanol + Hydrochloric acid (R07669, EC 3.8.1.5). Catalysed by haloalkane dehalogenase: CHN51_02715.
- beta-2,3,4,5,6-Pentachlorocyclohexanol => beta-2,3,5,6-Tetrachloro-1,4-cyclohexanediol. beta-2,3,4,5,6-Pentachlorocyclohexanol + H2O <=> beta-2,3,5,6-Tetrachloro-1,4-cyclohexanediol + Hydrochloric acid (R07670, EC 3.8.1.5). Catalysed by haloalkane dehalogenase: CHN51_02715.
- 2,3,5-Trichlorodienelactone => 2,3,5-Trichloromaleylacetate. 2,3,5-Trichlorodienelactone + H2O <=> 2,3,5-Trichloromaleylacetate (R09136, EC 3.1.1.45). Catalysed by carboxymethylenebutenolidase: CHN51_05275.

This pathway is Chlorocyclohexane and chlorobenzene degradation - Sphingorhabdus sp. YGSMI21.
KEGG pathway sphy00361
Class: Metabolism > Xenobiotics biodegradation and metabolism
